MapMan bin: Vesicle trafficking > retrograde trafficking > vesicle tethering > DSL1 tethering complex > component MIP1
Species: Oryza sativa Japonica Group
Database: MapMan bin assignment (MapMan store resource 541)
Identifier: 22.2.3.2.2
Parent bin: Vesicle trafficking > retrograde trafficking > vesicle tethering > DSL1 tethering complex

Genes assigned to this bin (1):
- LOC4350690 (centromere/kinetochore protein zw10 homolog)
